Ubiquinone biosynthesis in Ancylobacter novellus DSM 506

Class: Cofactor biosynthesis. Proteins placed by automatic annotation (unreviewed entries).

Member: 4-hydroxybenzoate polyprenyltransferase (EC 2.5.1.39). Genes: ubiA (Snov_0347, D7A264)
  all-trans-octaprenyl diphosphate + 4-hydroxybenzoate = 4-hydroxy-3-(all-trans-octaprenyl)benzoate + diphosphate [RHEA:27782]
Member: 2-methoxy-6-polyprenyl-1,4-benzoquinol methylase (EC 2.1.1.201); demethylmenaquinone methyltransferase (EC 2.1.1.163). Genes: ubiE (Snov_0292, D7A210)
  a 2-methoxy-6-(all-trans-polyprenyl)benzene-1,4-diol + S-adenosyl-L-methionine = a 5-methoxy-2-methyl-3-(all-trans-polyprenyl)benzene-1,4-diol + S-adenosyl-L-homocysteine + H(+) [RHEA:28286]
  a 2-demethylmenaquinol + S-adenosyl-L-methionine = a menaquinol + S-adenosyl-L-homocysteine + H(+) [RHEA:42640]
Member: 3-demethylubiquinol 3-O-methyltransferase (EC 2.1.1.64); 2-polyprenyl-6-hydroxyphenol methylase (EC 2.1.1.222). Genes: ubiG (Snov_2722, D7A5C3)
  a 3-demethylubiquinol + S-adenosyl-L-methionine = a ubiquinol + S-adenosyl-L-homocysteine + H(+) [RHEA:44380]
  a 3-(all-trans-polyprenyl)benzene-1,2-diol + S-adenosyl-L-methionine = a 2-methoxy-6-(all-trans-polyprenyl)phenol + S-adenosyl-L-homocysteine + H(+) [RHEA:31411]
Other members. Genes: Snov_0293 (D7A211), Snov_3418 (D7A9D0), Snov_1702 (D7AAK4)
